Organism: Manihot esculenta
Source: MapMan bin assignment (MapMan store resource 540)

Genes assigned to this bin (1):
- manes.06g030600

MapMan bin: Protein translocation > endoplasmic reticulum > co-translational insertion system > accessory component TPR7
Identifier: 23.3.1.6
Parent bin: Protein translocation > endoplasmic reticulum > co-translational insertion system
